stearate biosynthesis IV in Hypericibacter adhaerens
Subsystem of Hypericibacter-adhaerens (paromita98/RECONSTRUCTION-OF-GENOME-SCALE-METABOLIC-MODEL), a genome-scale metabolic model of Hypericibacter adhaerens. It holds 82 reactions and 16 genes.

1. Butanoate:CoA ligase (AMP-forming), EC 6.2.1.3
   ATP + CoA + Butyrate -> PPi + H+ + AMP + Butyryl-CoA  (cytosol)
   Genes: NZ_CP042582_1_3287269_3285674
   KEGG R01176; MetaNetX MNXR106852

2. Palmitate:CoA ligase (AMP-forming), EC 6.2.1.3
   ATP + CoA + Palmitate -> PPi + H+ + AMP + Palmitoyl-CoA  (cytosol)
   Genes: NZ_CP042582_1_3287269_3285674
   KEGG R01280; MetaNetX MNXR99153

3. FACOAL140(ISO), EC 6.2.1.3
   ATP + CoA + fa1 -> PPi + AMP + fa1coa  (cytosol)
   Genes: NZ_CP042582_1_3287269_3285674

4. FACOAL150(anteiso), EC 6.2.1.3
   ATP + CoA + fa4 -> PPi + AMP + fa4coa  (cytosol)
   Genes: NZ_CP042582_1_3287269_3285674

5. FACOAL150(ISO), EC 6.2.1.3
   ATP + CoA + fa3 -> PPi + AMP + fa3coa  (cytosol)
   Genes: NZ_CP042582_1_3287269_3285674

6. FACOAL160(ISO), EC 6.2.1.3
   ATP + CoA + fa6 -> PPi + AMP + fa6coa  (cytosol)
   Genes: NZ_CP042582_1_3287269_3285674

7. FACOAL170(anteiso), EC 6.2.1.3
   ATP + CoA + fa12 -> PPi + AMP + fa12coa  (cytosol)
   Genes: NZ_CP042582_1_3287269_3285674

8. FACOAL170(ISO), EC 6.2.1.3
   ATP + CoA + fa11 -> PPi + AMP + fa11coa  (cytosol)
   Genes: NZ_CP042582_1_3287269_3285674

9. (3R)-3-Hydroxybutanoyl-[acyl-carrier-protein] hydro-lyase, EC 4.2.1.59, 4.2.1.58, 4.2.1.60, 4.2.1.61
   (R)-3-Hydroxybutanoyl-[acyl-carrier protein] -> H2O + But-2-enoyl-[acyl-carrier protein]  (cytosol)
   KEGG R04428; MetaNetX MNXR94886

10. 3-hydroxyacyl-[acyl-carrier-protein] dehydratase (n-C4:0), EC 4.2.1.59, 4.2.1.58, 4.2.1.60, 4.2.1.61
   (R)-3-Hydroxyacyl-[acyl-carrier protein] <-> H2O + But-2-enoyl-[acyl-carrier protein]  (cytosol)

11. (3R)-3-Hydroxybutanoyl-[acyl-carrier-protein] hydro-lyase, EC 2.3.1.86
   D-3-Hydroxyhexanoyl-[acp] <-> H2O + (2E)-Hexenoyl-[acp]  (cytosol)
   Genes: NZ_CP042582_1_1697096_1695576 or NZ_CP042582_1_1995473_1993839 or NZ_CP042582_1_2421667_2423262 or NZ_CP042582_1_289610_288066 or NZ_CP042582_1_3287269_3285674 or NZ_CP042582_1_4995552_4996958 or NZ_CP042582_1_5306979_5308640 or NZ_CP042582_1_5761636_5760167
   KEGG R04954; MetaNetX MNXR94887

12. (3R)-3-Hydroxypalmitoyl-[acyl-carrier-protein] hydro-lyase, EC 2.3.1.86
   R-3-hydroxypalmitoyl-acyl-carrierprotein- <-> H2O + (2E)-Hexadecenoyl-[acp]  (cytosol)
   Genes: NZ_CP042582_1_1697096_1695576 or NZ_CP042582_1_1995473_1993839 or NZ_CP042582_1_2421667_2423262 or NZ_CP042582_1_289610_288066 or NZ_CP042582_1_3287269_3285674 or NZ_CP042582_1_4995552_4996958 or NZ_CP042582_1_5306979_5308640 or NZ_CP042582_1_5761636_5760167
   KEGG R04544; MetaNetX MNXR94881

13. (3R)-3-Hydroxybutanoyl-[acyl-carrier-protein] hydro-lyase, EC 2.3.1.86
   (R)-3-Hydroxyoctanoyl-[acyl-carrier protein] -> H2O + (2E)-Octenoyl-[acp]  (cytosol)
   Genes: NZ_CP042582_1_1697096_1695576 or NZ_CP042582_1_1995473_1993839 or NZ_CP042582_1_2421667_2423262 or NZ_CP042582_1_289610_288066 or NZ_CP042582_1_3287269_3285674 or NZ_CP042582_1_4995552_4996958 or NZ_CP042582_1_5306979_5308640 or NZ_CP042582_1_5761636_5760167
   KEGG R04537; MetaNetX MNXR94888

14. (3R)-3-Hydroxypalmitoyl-[acyl-carrier-protein] hydro-lyase, EC 2.3.1.86
   HMA <-> H2O + (2E)-Tetradecenoyl-[acp]  (cytosol)
   Genes: NZ_CP042582_1_1697096_1695576 or NZ_CP042582_1_1995473_1993839 or NZ_CP042582_1_2421667_2423262 or NZ_CP042582_1_289610_288066 or NZ_CP042582_1_3287269_3285674 or NZ_CP042582_1_4995552_4996958 or NZ_CP042582_1_5306979_5308640 or NZ_CP042582_1_5761636_5760167
   KEGG R04568; MetaNetX MNXR94879

15. (3R)-3-Hydroxypalmitoyl-[acyl-carrier-protein]:NADP+ oxidoreductase, EC 2.3.1.86
   NADP + R-3-hydroxypalmitoyl-acyl-carrierprotein- <-> H+ + NADPH + 3-oxohexadecanoyl-acp  (cytosol)
   Genes: NZ_CP042582_1_1697096_1695576 or NZ_CP042582_1_1995473_1993839 or NZ_CP042582_1_2421667_2423262 or NZ_CP042582_1_289610_288066 or NZ_CP042582_1_3287269_3285674 or NZ_CP042582_1_3499693_3498959 or NZ_CP042582_1_4995552_4996958 or NZ_CP042582_1_5306979_5308640 or NZ_CP042582_1_5761636_5760167
   KEGG R04543; MetaNetX MNXR94946

16. (3R)-3-Hydroxyhexanoyl-[acyl-carrier-protein]:NADP+ oxidoreductase, EC 2.3.1.86
   NADP + D-3-Hydroxyhexanoyl-[acp] <-> H+ + NADPH + 3-Oxohexanoyl-[acp]  (cytosol)
   Genes: NZ_CP042582_1_1697096_1695576 or NZ_CP042582_1_1995473_1993839 or NZ_CP042582_1_2421667_2423262 or NZ_CP042582_1_289610_288066 or NZ_CP042582_1_3287269_3285674 or NZ_CP042582_1_3499693_3498959 or NZ_CP042582_1_4995552_4996958 or NZ_CP042582_1_5306979_5308640 or NZ_CP042582_1_5761636_5760167
   KEGG R04953; MetaNetX MNXR94952

17. (3R)-3-Hydroxybutanoyl-[acyl-carrier protein]:NADP+ oxidoreductase, EC 2.3.1.86
   NADP + (R)-3-Hydroxybutanoyl-[acyl-carrier protein] <-> H+ + NADPH + Acetoacetyl-ACP  (cytosol)
   Genes: NZ_CP042582_1_1697096_1695576 or NZ_CP042582_1_1995473_1993839 or NZ_CP042582_1_2421667_2423262 or NZ_CP042582_1_289610_288066 or NZ_CP042582_1_3287269_3285674 or NZ_CP042582_1_3499693_3498959 or NZ_CP042582_1_4995552_4996958 or NZ_CP042582_1_5306979_5308640 or NZ_CP042582_1_5761636_5760167
   KEGG R04533; MetaNetX MNXR94951

18. (3R)-3-Hydroxydodecanoyl-[acyl-carrier-protein]:NADP+ oxidoreductase, EC 2.3.1.86
   NADP + D-3-Hydroxydodecanoyl-[acp] <-> H+ + NADPH + 3-oxododecanoyl-acp  (cytosol)
   Genes: NZ_CP042582_1_1697096_1695576 or NZ_CP042582_1_1995473_1993839 or NZ_CP042582_1_2421667_2423262 or NZ_CP042582_1_289610_288066 or NZ_CP042582_1_3287269_3285674 or NZ_CP042582_1_3499693_3498959 or NZ_CP042582_1_4995552_4996958 or NZ_CP042582_1_5306979_5308640 or NZ_CP042582_1_5761636_5760167
   KEGG R04964; MetaNetX MNXR94942

19. (3R)-3-Hydroxyoctanoyl-[acyl-carrier-protein]:NADP+ oxidoreductase, EC 2.3.1.86
   NADP + (R)-3-Hydroxyoctanoyl-[acyl-carrier protein] <-> H+ + NADPH + 3-oxooctanoyl-acp  (cytosol)
   Genes: NZ_CP042582_1_1697096_1695576 or NZ_CP042582_1_1995473_1993839 or NZ_CP042582_1_2421667_2423262 or NZ_CP042582_1_289610_288066 or NZ_CP042582_1_3287269_3285674 or NZ_CP042582_1_3499693_3498959 or NZ_CP042582_1_4995552_4996958 or NZ_CP042582_1_5306979_5308640 or NZ_CP042582_1_5761636_5760167
   KEGG R04536; MetaNetX MNXR94953

20. (3R)-3-Hydroxytetradecanoyl-[acyl-carrier-protein]:NADP+ oxidoreductase, EC 2.3.1.86
   NADP + HMA <-> H+ + NADPH + 3-oxotetradecanoyl-acp  (cytosol)
   Genes: NZ_CP042582_1_1697096_1695576 or NZ_CP042582_1_1995473_1993839 or NZ_CP042582_1_2421667_2423262 or NZ_CP042582_1_289610_288066 or NZ_CP042582_1_3287269_3285674 or NZ_CP042582_1_3499693_3498959 or NZ_CP042582_1_4995552_4996958 or NZ_CP042582_1_5306979_5308640 or NZ_CP042582_1_5761636_5760167
   KEGG R04566; MetaNetX MNXR94944

21. Octanoyl-[acyl-carrier protein]:malonyl-[acyl-carrier-protein] C-acyltransferase (decarboxylating), EC 2.3.1.179, 2.3.1.41
   H+ + Octanoyl-ACP + Malonyl-acyl-carrierprotein- -> CO2 + 3-oxodecanoyl-acp + ACP  (cytosol)
   Genes: NZ_CP042582_1_1431683_1432903 or NZ_CP042582_1_1697096_1695576 or NZ_CP042582_1_1912741_1911539 or NZ_CP042582_1_1995473_1993839 or NZ_CP042582_1_2421667_2423262 or NZ_CP042582_1_289610_288066 or NZ_CP042582_1_3019365_3018400 or NZ_CP042582_1_3287269_3285674 or NZ_CP042582_1_3325721_3324504 or NZ_CP042582_1_3498466_3497210 or NZ_CP042582_1_4995552_4996958 or NZ_CP042582_1_5306979_5308640 or NZ_CP042582_1_5761636_5760167
   KEGG R04960; MetaNetX MNXR109251

22. (3R)-3-Hydroxydecanoyl-[acyl-carrier-protein]:NADP+ oxidoreductase, EC 2.3.1.86
   H+ + NADPH + 3-oxodecanoyl-acp -> NADP + (R)-3-Hydroxydecanoyl-[acyl-carrier protein]  (cytosol)
   Genes: NZ_CP042582_1_1697096_1695576 or NZ_CP042582_1_1995473_1993839 or NZ_CP042582_1_2421667_2423262 or NZ_CP042582_1_289610_288066 or NZ_CP042582_1_3287269_3285674 or NZ_CP042582_1_3499693_3498959 or NZ_CP042582_1_4995552_4996958 or NZ_CP042582_1_5306979_5308640 or NZ_CP042582_1_5761636_5760167
   KEGG R04534; MetaNetX MNXR94941

23. (3R)-3-Hydroxybutanoyl-[acyl-carrier-protein] hydro-lyase, EC 2.3.1.86
   (R)-3-Hydroxydecanoyl-[acyl-carrier protein] <-> H2O + (2E)-Decenoyl-[acp]  (cytosol)
   Genes: NZ_CP042582_1_1697096_1695576 or NZ_CP042582_1_1995473_1993839 or NZ_CP042582_1_2421667_2423262 or NZ_CP042582_1_289610_288066 or NZ_CP042582_1_3287269_3285674 or NZ_CP042582_1_4995552_4996958 or NZ_CP042582_1_5306979_5308640 or NZ_CP042582_1_5761636_5760167
   KEGG R04535; MetaNetX MNXR94876

24. Tetradecanoyl-[acyl-carrier protein]:malonyl-[acyl-carrier-protein] C-acyltransferase (decarboxylating), EC 2.3.1.179, 2.3.1.41
   H+ + Myristoyl-ACP + Malonyl-acyl-carrierprotein- -> CO2 + 3-oxohexadecanoyl-acp + ACP  (cytosol)
   Genes: NZ_CP042582_1_1431683_1432903 or NZ_CP042582_1_1697096_1695576 or NZ_CP042582_1_1912741_1911539 or NZ_CP042582_1_1995473_1993839 or NZ_CP042582_1_2421667_2423262 or NZ_CP042582_1_289610_288066 or NZ_CP042582_1_3019365_3018400 or NZ_CP042582_1_3287269_3285674 or NZ_CP042582_1_3325721_3324504 or NZ_CP042582_1_3498466_3497210 or NZ_CP042582_1_4995552_4996958 or NZ_CP042582_1_5306979_5308640 or NZ_CP042582_1_5761636_5760167
   KEGG R04968; MetaNetX MNXR109257

25. dodecanoyl-[acyl-carrier-protein]:malonyl-[acyl-carrier-protein] C-acyltransferase (decarboxylating), EC 2.3.1.179, 2.3.1.41
   H+ + Dodecanoyl-ACP + Malonyl-acyl-carrierprotein- -> CO2 + 3-oxotetradecanoyl-acp + ACP  (cytosol)
   Genes: NZ_CP042582_1_1431683_1432903 or NZ_CP042582_1_1697096_1695576 or NZ_CP042582_1_1912741_1911539 or NZ_CP042582_1_1995473_1993839 or NZ_CP042582_1_2421667_2423262 or NZ_CP042582_1_289610_288066 or NZ_CP042582_1_3019365_3018400 or NZ_CP042582_1_3287269_3285674 or NZ_CP042582_1_3325721_3324504 or NZ_CP042582_1_3498466_3497210 or NZ_CP042582_1_4995552_4996958 or NZ_CP042582_1_5306979_5308640 or NZ_CP042582_1_5761636_5760167
   KEGG R04726; MetaNetX MNXR109082

26. butyryl-[acyl-carrier protein]:malonyl-[acyl-carrier-protein] C-acyltransferase (decarboxylating), EC 2.3.1.179, 2.3.1.41
   H+ + Butyryl-ACP + Malonyl-acyl-carrierprotein- -> CO2 + 3-Oxohexanoyl-[acp] + ACP  (cytosol)
   Genes: NZ_CP042582_1_1431683_1432903 or NZ_CP042582_1_1697096_1695576 or NZ_CP042582_1_1912741_1911539 or NZ_CP042582_1_1995473_1993839 or NZ_CP042582_1_2421667_2423262 or NZ_CP042582_1_289610_288066 or NZ_CP042582_1_3019365_3018400 or NZ_CP042582_1_3287269_3285674 or NZ_CP042582_1_3325721_3324504 or NZ_CP042582_1_3498466_3497210 or NZ_CP042582_1_4995552_4996958 or NZ_CP042582_1_5306979_5308640 or NZ_CP042582_1_5761636_5760167
   KEGG R04952; MetaNetX MNXR109245

27. Decanoyl-[acyl-carrier protein]:malonyl-[acyl-carrier-protein] C-acyltransferase (decarboxylating), EC 2.3.1.179, 2.3.1.41
   H+ + Decanoyl-ACP + Malonyl-acyl-carrierprotein- -> CO2 + 3-oxododecanoyl-acp + ACP  (cytosol)
   Genes: NZ_CP042582_1_1431683_1432903 or NZ_CP042582_1_1697096_1695576 or NZ_CP042582_1_1912741_1911539 or NZ_CP042582_1_1995473_1993839 or NZ_CP042582_1_2421667_2423262 or NZ_CP042582_1_289610_288066 or NZ_CP042582_1_3019365_3018400 or NZ_CP042582_1_3287269_3285674 or NZ_CP042582_1_3325721_3324504 or NZ_CP042582_1_3498466_3497210 or NZ_CP042582_1_4995552_4996958 or NZ_CP042582_1_5306979_5308640 or NZ_CP042582_1_5761636_5760167
   KEGG R04963; MetaNetX MNXR109254

28. hexanoyl-[acyl-carrier protein]:malonyl-[acyl-carrier-protein] C-acyltransferase (decarboxylating), EC 2.3.1.179, 2.3.1.41
   H+ + Hexanoyl-ACP + Malonyl-acyl-carrierprotein- -> CO2 + 3-oxooctanoyl-acp + ACP  (cytosol)
   Genes: NZ_CP042582_1_1431683_1432903 or NZ_CP042582_1_1697096_1695576 or NZ_CP042582_1_1912741_1911539 or NZ_CP042582_1_1995473_1993839 or NZ_CP042582_1_2421667_2423262 or NZ_CP042582_1_289610_288066 or NZ_CP042582_1_3019365_3018400 or NZ_CP042582_1_3287269_3285674 or NZ_CP042582_1_3325721_3324504 or NZ_CP042582_1_3498466_3497210 or NZ_CP042582_1_4995552_4996958 or NZ_CP042582_1_5306979_5308640 or NZ_CP042582_1_5761636_5760167
   KEGG R04957; MetaNetX MNXR109248

29. Dodecanoyl-[acyl-carrier-protein] hydrolase, EC 3.1.2.21
   H2O + Dodecanoyl-ACP -> H+ + ACP + ddca  (cytosol)
   Genes: NZ_CP042582_1_1708178_1706007 or NZ_CP042582_1_757446_759527
   KEGG R04014; MetaNetX MNXR108591

30. acyl-coenzyme A ligase, EC 6.2.1.3
   ATP + CoA + ddca -> PPi + H+ + AMP + Lauroyl-CoA  (cytosol)
   Genes: NZ_CP042582_1_3287269_3285674
   MetaNetX MNXR120051

31. (3R)-3-Hydroxypalmitoyl-[acyl-carrier protein] hydro-lyase, EC 4.2.1.59, 4.2.1.58, 4.2.1.60, 4.2.1.61
   R-3-hydroxypalmitoyl-acyl-carrierprotein- <-> H2O + 2-Hexadecenoyl-[acyl-carrier protein]  (cytosol)

32. 3-oxoacyl-[acyl-carrier-protein] synthase (n-C12:1), EC 2.3.1.179, 2.3.1.41
   H+ + Malonyl-acyl-carrierprotein- + cis-dec-3-enoyl-[acyl-carrier protein] -> CO2 + ACP + 3-oxo-cis-dodec-5-enoyl-[acyl-carrier protein]  (cytosol)
   Genes: NZ_CP042582_1_1431683_1432903 or NZ_CP042582_1_1912741_1911539 or NZ_CP042582_1_3325721_3324504 or NZ_CP042582_1_3498466_3497210

33. 3-oxoacyl-[acyl-carrier-protein] reductase (n-C12:1), EC 1.1.1.100
   H+ + NADPH + 3-oxo-cis-dodec-5-enoyl-[acyl-carrier protein] <-> NADP + (R)-3-hydroxy-cis-dodec-5-enoyl-[acyl-carrier protein]  (cytosol)
   Genes: NZ_CP042582_1_3499693_3498959

34. 3-hydroxyacyl-[acyl-carrier-protein] dehydratase (n-C12:1), EC 4.2.1.59, 4.2.1.58, 4.2.1.60, 4.2.1.61
   (R)-3-hydroxy-cis-dodec-5-enoyl-[acyl-carrier protein] -> H2O + trans-3-cis-5-dodecenoyl-[acyl-carrier protein]  (cytosol)

35. 3-oxoacyl-[acyl-carrier-protein] synthase (n-C14:1), EC 2.3.1.179, 2.3.1.41
   H+ + Malonyl-acyl-carrierprotein- + cis-dodec-5-enoyl-[acyl-carrier protein] -> CO2 + ACP + 3-oxo-cis-myristol-7-eoyl-[acyl-carrier protein]  (cytosol)
   Genes: NZ_CP042582_1_1431683_1432903 or NZ_CP042582_1_1912741_1911539 or NZ_CP042582_1_3325721_3324504 or NZ_CP042582_1_3498466_3497210

36. 3-oxoacyl-[acyl-carrier-protein] reductase (n-C14:1), EC 1.1.1.100
   H+ + NADPH + 3-oxo-cis-myristol-7-eoyl-[acyl-carrier protein] <-> NADP + (R)-3-hydroxy-cis-myristol-7-eoyl-[acyl-carrier protein]  (cytosol)
   Genes: NZ_CP042582_1_3499693_3498959

37. 3-hydroxyacyl-[acyl-carrier-protein] dehydratase (n-C14:1), EC 4.2.1.59, 4.2.1.58, 4.2.1.60, 4.2.1.61
   (R)-3-hydroxy-cis-myristol-7-eoyl-[acyl-carrier protein] -> H2O + trans-3-cis-7-myristoleoyl-[acyl-carrier protein]  (cytosol)

38. 3-oxoacyl-[acyl-carrier-protein] synthase (n-C16:1), EC 2.3.1.179, 2.3.1.41
   H+ + Malonyl-acyl-carrierprotein- + Tetradecenoyl-ACP -> CO2 + ACP + 3-oxo-cis-palm-9-eoyl-[acyl-carrier protein]  (cytosol)
   Genes: NZ_CP042582_1_1431683_1432903 or NZ_CP042582_1_1912741_1911539 or NZ_CP042582_1_3325721_3324504 or NZ_CP042582_1_3498466_3497210

39. 3-oxoacyl-[acyl-carrier-protein] reductase (n-C16:1), EC 1.1.1.100
   H+ + NADPH + 3-oxo-cis-palm-9-eoyl-[acyl-carrier protein] <-> NADP + (R)-3-hydroxy-cis-palm-9-eoyl-[acyl-carrier protein]  (cytosol)
   Genes: NZ_CP042582_1_3499693_3498959

40. 3-hydroxyacyl-[acyl-carrier-protein] dehydratase (n-C16:1), EC 4.2.1.59, 4.2.1.58, 4.2.1.60, 4.2.1.61
   (R)-3-hydroxy-cis-palm-9-eoyl-[acyl-carrier protein] -> H2O + trans-3-cis-9-palmitoleoyl-[acyl-carrier protein]  (cytosol)

41. 3-oxoacyl-[acyl-carrier-protein] synthase (n-C18:0), EC 2.3.1.179, 2.3.1.41
   H+ + Malonyl-acyl-carrierprotein- + Palmitoyl-ACP -> CO2 + ACP + 3-Oxooctadecanoyl-[acyl-carrier protein]  (cytosol)
   Genes: NZ_CP042582_1_1431683_1432903 or NZ_CP042582_1_1912741_1911539 or NZ_CP042582_1_3325721_3324504 or NZ_CP042582_1_3498466_3497210

42. 3-oxoacyl-[acyl-carrier-protein] reductase (n-C18:0), EC 1.1.1.100
   H+ + NADPH + 3-Oxooctadecanoyl-[acyl-carrier protein] <-> NADP + R-3-Hydroxyoctadecanoyl-acyl-carrierprotein-  (cytosol)
   Genes: NZ_CP042582_1_3499693_3498959

43. 3-hydroxyacyl-[acyl-carrier-protein] dehydratase (n-C18:0), EC 4.2.1.59, 4.2.1.58, 4.2.1.60, 4.2.1.61
   R-3-Hydroxyoctadecanoyl-acyl-carrierprotein- -> H2O + trans-octadec-2-enoyl-[acyl-carrier protein]  (cytosol)
   KEGG R07764; MetaNetX MNXR94883

44. 3-oxoacyl-[acyl-carrier-protein] synthase (n-C18:1), EC 2.3.1.179, 2.3.1.41
   H+ + Malonyl-acyl-carrierprotein- + Hexadecenoyl-ACP -> CO2 + ACP + 3-oxo-cis-vacc-11-enoyl-[acyl-carrier protein]  (cytosol)
   Genes: NZ_CP042582_1_1431683_1432903 or NZ_CP042582_1_1912741_1911539 or NZ_CP042582_1_3325721_3324504 or NZ_CP042582_1_3498466_3497210

45. 3-oxoacyl-[acyl-carrier-protein] reductase (n-C18:1), EC 1.1.1.100
   H+ + NADPH + 3-oxo-cis-vacc-11-enoyl-[acyl-carrier protein] <-> NADP + (R)-3-hydroxy-cis-vacc-11-enoyl-[acyl-carrier protein]  (cytosol)
   Genes: NZ_CP042582_1_3499693_3498959

46. 3-hydroxyacyl-[acyl-carrier-protein] dehydratase (n-C18:1), EC 4.2.1.59, 4.2.1.58, 4.2.1.60, 4.2.1.61
   (R)-3-hydroxy-cis-vacc-11-enoyl-[acyl-carrier protein] -> H2O + trans-3-cis-11-vacceoyl-[acyl-carrier protein]  (cytosol)

47. fatty-acyl-ACP hydrolase, EC 3.1.2.14
   H2O + Decanoyl-ACP -> H+ + ACP + Decanoate  (cytosol)
   KEGG R08158; MetaNetX MNXR111735

48. fatty-acid--CoA ligase (decanoate), peroxisomal, EC 6.2.1.3
   ATP + CoA + Decanoate -> PPi + H+ + AMP + Decanoyl-CoA  (cytosol)
   Genes: NZ_CP042582_1_3287269_3285674
   MetaNetX MNXR118203

49. fatty-acyl-ACP hydrolase, EC 3.1.2.14
   H2O + Myristoyl-ACP -> H+ + ACP + Myristic acid  (cytosol)
   KEGG R08159; MetaNetX MNXR111736

50. acyl-coenzyme A ligase, EC 6.2.1.3
   ATP + CoA + Myristic acid -> PPi + H+ + AMP + Myristoyl-CoA  (cytosol)
   Genes: NZ_CP042582_1_3287269_3285674

51. fatty-acyl-ACP hydrolase, EC 3.1.2.14
   H2O + Octanoyl-ACP -> H+ + ACP + octanoate  (cytosol)
   KEGG R08157; MetaNetX MNXR111734

52. octanoyl-CoA ligase, EC 6.2.1.3
   ATP + CoA + octanoate -> PPi + H+ + AMP + Octanoyl-CoA  (cytosol)
   Genes: NZ_CP042582_1_3287269_3285674
   MetaNetX MNXR99205

53. fatty-acid-CoA ligase (decanoate transport via vectoral Co-A coupling), EC 6.2.1.3
   ATP [cytosol] + CoA [cytosol] + H+ [extracellular space] + Decanoate [extracellular space] -> PPi [cytosol] + 2 H+ [cytosol] + AMP [cytosol] + Decanoyl-CoA [cytosol]
   Genes: NZ_CP042582_1_3287269_3285674

54. fatty-acid-CoA ligase (dodecanoate transport via vectoral Co-A coupling), EC 6.2.1.3
   ATP [cytosol] + CoA [cytosol] + H+ [extracellular space] + ddca [extracellular space] -> PPi [cytosol] + 2 H+ [cytosol] + AMP [cytosol] + Lauroyl-CoA [cytosol]
   Genes: NZ_CP042582_1_3287269_3285674

55. fatty-acid-CoA ligase (tetradecanoate transport via vectoral Co-A coupling), EC 6.2.1.3
   ATP [cytosol] + CoA [cytosol] + H+ [extracellular space] + Myristic acid [extracellular space] -> PPi [cytosol] + 2 H+ [cytosol] + AMP [cytosol] + Myristoyl-CoA [cytosol]
   Genes: NZ_CP042582_1_3287269_3285674

56. fatty-acid-CoA ligase (tetradecenoate transport via vectoral Co-A coupling), EC 6.2.1.3
   ATP [cytosol] + CoA [cytosol] + H+ [extracellular space] + tetradecenoate [extracellular space] -> PPi [cytosol] + H+ [cytosol] + AMP [cytosol] + Tetradecenoyl-CoA [cytosol]
   Genes: NZ_CP042582_1_3287269_3285674

57. fatty-acid-CoA ligase (hexadecanoate transport via vectoral Co-A coupling), EC 6.2.1.3
   ATP [cytosol] + CoA [cytosol] + H+ [extracellular space] + Palmitate [extracellular space] -> PPi [cytosol] + 2 H+ [cytosol] + AMP [cytosol] + Palmitoyl-CoA [cytosol]
   Genes: NZ_CP042582_1_3287269_3285674

58. fatty-acid-CoA ligase (hexadecenoate transport via vectoral Co-A coupling), EC 6.2.1.3
   ATP [cytosol] + CoA [cytosol] + H+ [extracellular space] + hexadecenoate [extracellular space] -> PPi [cytosol] + H+ [cytosol] + AMP [cytosol] + Hexadecenoyl-CoA [cytosol]
   Genes: NZ_CP042582_1_3287269_3285674

59. fatty-acid-CoA ligase (octadecanoate transport via vectoral Co-A coupling), EC 6.2.1.3
   ATP [cytosol] + CoA [cytosol] + H+ [extracellular space] + ocdca [extracellular space] -> PPi [cytosol] + 2 H+ [cytosol] + AMP [cytosol] + strcoa [cytosol]
   Genes: NZ_CP042582_1_3287269_3285674

60. fatty-acid-CoA ligase (octadecenoate transport via vectoral Co-A coupling), EC 6.2.1.3
   ATP [cytosol] + CoA [cytosol] + H+ [extracellular space] + octadecenoate [extracellular space] -> PPi [cytosol] + H+ [cytosol] + AMP [cytosol] + Octadecenoyl-CoA [cytosol]
   Genes: NZ_CP042582_1_3287269_3285674

61. fatty-acid-CoA ligase (hexanoate transport via vectoral Co-A coupling), EC 6.2.1.3
   ATP [cytosol] + CoA [cytosol] + H+ [extracellular space] + Hexanoate [extracellular space] -> PPi [cytosol] + 2 H+ [cytosol] + AMP [cytosol] + Hexanoyl-CoA [cytosol]
   Genes: NZ_CP042582_1_3287269_3285674

62. fatty-acid-CoA ligase (octanoate transport via vectoral Co-A coupling), EC 6.2.1.3
   ATP [cytosol] + CoA [cytosol] + H+ [extracellular space] + octanoate [extracellular space] -> PPi [cytosol] + 2 H+ [cytosol] + AMP [cytosol] + Octanoyl-CoA [cytosol]
   Genes: NZ_CP042582_1_3287269_3285674

63. fatty-acid--CoA ligase (octadecynoate), EC 6.2.1.3
   ATP + CoA + octadecynoate -> PPi + AMP + Octadecynoyl-CoA  (cytosol)
   Genes: NZ_CP042582_1_3287269_3285674

64. fatty-acyl-ACP hydrolase, EC 3.1.2.14
   H2O + Octadecanoyl-ACP -> H+ + ACP + ocdca  (cytosol)

65. acyl-coenzyme A ligase, EC 6.2.1.3
   ATP + CoA + ocdca -> PPi + H+ + AMP + strcoa  (cytosol)
   Genes: NZ_CP042582_1_3287269_3285674
   MetaNetX MNXR99164

66. fatty-acid--CoA ligase (Iso-C16:1), EC 6.2.1.3
   ATP + CoA + Fatty acid (Iso-C16:1) <-> PPi + H+ + AMP + Iso-C16:1 CoA  (cytosol)
   Genes: NZ_CP042582_1_3287269_3285674

67. fatty-acid--CoA ligase (anteiso-C17:1), EC 6.2.1.3
   ATP + CoA + Fatty acid (Anteiso-C17:1) <-> PPi + H+ + AMP + Anteiso-C17:1 CoA  (cytosol)
   Genes: NZ_CP042582_1_3287269_3285674

68. fatty-acid--CoA ligase (Iso-C17:1), EC 6.2.1.3
   ATP + CoA + Fatty acid (Iso-C17:1) <-> PPi + H+ + AMP + Iso-C17:1 CoA  (cytosol)
   Genes: NZ_CP042582_1_3287269_3285674

69. fatty-acid--CoA ligase (Iso-C14:0), EC 6.2.1.3
   ATP + CoA + fa1 -> PPi + AMP + Iso-C14:0 CoA  (cytosol)
   Genes: NZ_CP042582_1_3287269_3285674

70. fatty-acid--CoA ligase (anteiso-C15:0), EC 6.2.1.3
   ATP + CoA + fa4 -> PPi + AMP + Anteiso-C15:0 CoA  (cytosol)
   Genes: NZ_CP042582_1_3287269_3285674

71. fatty-acid--CoA ligase (Iso-C15:0), EC 6.2.1.3
   ATP + CoA + fa3 -> PPi + AMP + Iso-C15:0 CoA  (cytosol)
   Genes: NZ_CP042582_1_3287269_3285674

72. fatty-acid--CoA ligase (Iso-C16:0), EC 6.2.1.3
   ATP + CoA + fa6 -> PPi + AMP + Iso-C16:0 CoA  (cytosol)
   Genes: NZ_CP042582_1_3287269_3285674

73. fatty-acid--CoA ligase (Iso-C17:0), EC 6.2.1.3
   ATP + CoA + fa11 -> PPi + AMP + Iso-C17:0 CoA  (cytosol)
   Genes: NZ_CP042582_1_3287269_3285674

74. acyl coa transferase (c18:1(c9)), EC 6.2.1.3
   ATP + CoA + Oleate -> PPi + H+ + AMP + cis-octadec-9-enoyl-coa  (cytosol)
   Genes: NZ_CP042582_1_3287269_3285674
   MetaNetX MNXR122919

75. b-ketoacyl synthetase (Iso-C14:0), EC 2.3.1.179, 2.3.1.41
   12 H+ + 8 NADPH + 4 Malonyl-acyl-carrierprotein- + Iso-C6:0 ACP -> 4 H2O + 4 CO2 + 8 NADP + 4 ACP + Iso-C14:0 ACP  (cytosol)
   Genes: NZ_CP042582_1_1431683_1432903 or NZ_CP042582_1_1912741_1911539 or NZ_CP042582_1_3325721_3324504 or NZ_CP042582_1_3498466_3497210

76. b-ketoacyl synthetase (Iso-C15:0), EC 2.3.1.179, 2.3.1.41
   12 H+ + 8 NADPH + 4 Malonyl-acyl-carrierprotein- + Iso-C7:0 ACP -> 4 H2O + 4 CO2 + 8 NADP + 4 ACP + iso-C15:0 ACP  (cytosol)
   Genes: NZ_CP042582_1_1431683_1432903 or NZ_CP042582_1_1912741_1911539 or NZ_CP042582_1_3325721_3324504 or NZ_CP042582_1_3498466_3497210

77. b-ketoacyl synthetase (C15:0), EC 2.3.1.179, 2.3.1.41
   15 H+ + 10 NADPH + 5 Malonyl-acyl-carrierprotein- + Fatty Acid (n-C5:0 ACP) -> 5 H2O + 5 CO2 + 10 NADP + 5 ACP + pentadecanoyl-ACP (n-C15:0ACP)  (cytosol)
   Genes: NZ_CP042582_1_1431683_1432903 or NZ_CP042582_1_1912741_1911539 or NZ_CP042582_1_3325721_3324504 or NZ_CP042582_1_3498466_3497210

78. b-ketoacyl synthetase (Iso-C16:0), EC 2.3.1.179, 2.3.1.41
   15 H+ + 10 NADPH + 5 Malonyl-acyl-carrierprotein- + Iso-C6:0 ACP -> 5 H2O + 5 CO2 + 10 NADP + 5 ACP + Iso-C16:0 ACP  (cytosol)
   Genes: NZ_CP042582_1_1431683_1432903 or NZ_CP042582_1_1912741_1911539 or NZ_CP042582_1_3325721_3324504 or NZ_CP042582_1_3498466_3497210

79. b-ketoacyl synthetase (C17:0), EC 2.3.1.179, 2.3.1.41
   18 H+ + 12 NADPH + 6 Malonyl-acyl-carrierprotein- + Fatty Acid (n-C5:0 ACP) -> 6 H2O + 6 CO2 + 12 NADP + 6 ACP + heptadecanoyl-ACP (n-C17:0ACP)  (cytosol)
   Genes: NZ_CP042582_1_1431683_1432903 or NZ_CP042582_1_1912741_1911539 or NZ_CP042582_1_3325721_3324504 or NZ_CP042582_1_3498466_3497210

80. MALONYL-ACPDECARBOX-RXN, EC 2.3.1.179, 2.3.1.41
   H+ + Malonyl-acyl-carrierprotein- -> CO2 + Acetyl-ACP  (cytosol)
   Genes: NZ_CP042582_1_1431683_1432903 or NZ_CP042582_1_1912741_1911539 or NZ_CP042582_1_3325721_3324504 or NZ_CP042582_1_3498466_3497210

81. Acyl-[acyl-carrier-protein]:malonyl-[acyl-carrier-protein] C-acyltransferase (decarboxylating), EC 2.3.1.179, 2.3.1.41
   H+ + Malonyl-acyl-carrierprotein- + Acetyl-ACP -> CO2 + Acetoacetyl-ACP + ACP  (cytosol)
   Genes: NZ_CP042582_1_1431683_1432903 or NZ_CP042582_1_1697096_1695576 or NZ_CP042582_1_1912741_1911539 or NZ_CP042582_1_1995473_1993839 or NZ_CP042582_1_2421667_2423262 or NZ_CP042582_1_289610_288066 or NZ_CP042582_1_3019365_3018400 or NZ_CP042582_1_3287269_3285674 or NZ_CP042582_1_3325721_3324504 or NZ_CP042582_1_3498466_3497210 or NZ_CP042582_1_4995552_4996958 or NZ_CP042582_1_5306979_5308640 or NZ_CP042582_1_5761636_5760167
   KEGG R04355; MetaNetX MNXR100912

82. RXN-9548, EC 3.1.2.14
   H2O + Stearoyl-[acyl-carrier protein] -> H+ + ACP + ocdca  (cytosol)

Genes: NZ_CP042582_1_3287269_3285674, NZ_CP042582_1_1697096_1695576, NZ_CP042582_1_1995473_1993839, NZ_CP042582_1_2421667_2423262, NZ_CP042582_1_289610_288066, NZ_CP042582_1_4995552_4996958, NZ_CP042582_1_5306979_5308640, NZ_CP042582_1_5761636_5760167, NZ_CP042582_1_3499693_3498959, NZ_CP042582_1_1431683_1432903, NZ_CP042582_1_1912741_1911539, NZ_CP042582_1_3019365_3018400, NZ_CP042582_1_3325721_3324504, NZ_CP042582_1_3498466_3497210, NZ_CP042582_1_1708178_1706007, NZ_CP042582_1_757446_759527